pyrimidine deoxyribonucleosides degradation in Roseitalea porphyridii
Subsystem of Roseitalea-porphyridii (paromita98/RECONSTRUCTION-OF-GENOME-SCALE-METABOLIC-MODEL), a genome-scale metabolic model of Roseitalea porphyridii. It holds 9 reactions and 2 genes.

1. thymidine:phosphate deoxy-alpha-D-ribosyltransferase, EC 2.4.2.2, 2.4.2.4
   Phosphate + Thymidine <-> Thymine + deoxyribose-1-phosphate  (cytosol)
   Genes: NZ_CP036532_1_340185_338920

2. Deoxyguanosine:orthophosphate ribosyltransferase, EC 2.4.2.2, 2.4.2.4
   Phosphate + Deoxyguanosine <-> Guanine + deoxyribose-1-phosphate  (cytosol)
   Genes: NZ_CP036532_1_2338307_2337651 or NZ_CP036532_1_340185_338920

3. deoxyuridine:orthophosphate 2-deoxy-D-ribosyltransferase, EC 2.4.2.2, 2.4.2.4
   Phosphate + Deoxyuridine <-> Uracil + deoxyribose-1-phosphate  (cytosol)
   Genes: NZ_CP036532_1_2338307_2337651 or NZ_CP036532_1_340185_338920

4. Uridine:phosphate alpha-D-ribosyltransferase, EC 2.4.2.2, 2.4.2.3
   Phosphate + Uridine <-> Uracil + Ribose 1-phosphate  (cytosol)
   Genes: NZ_CP036532_1_340185_338920

5. Cytidine:orthophosphate alpha-D-ribosyltransferase, EC 2.4.2.3, 2.4.2.2
   Phosphate + Cytidine <-> Cytosine + Ribose 1-phosphate  (cytosol)
   Genes: NZ_CP036532_1_340185_338920

6. Deoxyinosine:orthophosphate ribosyltransferase, EC 2.4.2.2, 2.4.2.4
   Phosphate + Deoxyinosine <-> HYXN + deoxyribose-1-phosphate  (cytosol)
   Genes: NZ_CP036532_1_2338307_2337651 or NZ_CP036532_1_340185_338920

7. 5-fluorodeoxyuridine:phosphate deoxy-alpha-D-ribosyltransferase, EC 2.4.2.2, 2.4.2.4
   deoxyribose-1-phosphate + 5-FU <-> Phosphate + Floxuridine  (cytosol)
   Genes: NZ_CP036532_1_340185_338920

8. Pyrimidine-nucleoside:orthophosphate alpha-D-ribosyltransferase, EC 2.4.2.3, 2.4.2.2
   Phosphate + N-D-Ribosylpyrimidine -> H+ + Ribose 1-phosphate + Pyrimidine  (cytosol)
   Genes: NZ_CP036532_1_340185_338920

9. 5'-deoxy-5-fluorouridine:phosphate deoxy-alpha-D-ribosyltransferase, EC 2.4.2.2, 2.4.2.4
   Phosphate + Doxifluridine <-> 5-FU + 5-Deoxyribose-1-phosphate  (cytosol)
   Genes: NZ_CP036532_1_340185_338920

Genes: NZ_CP036532_1_340185_338920, NZ_CP036532_1_2338307_2337651